Propanoate metabolism - Aeromonas rivuli
KEGG pathway ariv00640
Organism: Aeromonas rivuli (Prokaryotes > Bacteria > other Gammaproteobacteria > Aeromonas)
Projected from a reference pathway through KEGG orthologs, so not all of it need apply to this organism.
Class: Metabolism > Carbohydrate metabolism

## Methylcitrate cycle (module M00982, complete in this genome)
1. Oxaloacetate + Propanoyl-CoA <=> 2-Methylcitrate. 2-Methylcitrate + CoA <=> Propanoyl-CoA + Oxaloacetate + H2O (R00931, EC 2.3.3.5). Catalysed by 2-methylcitrate synthase: prpC (KYK33_06805).
2. 2-Methylcitrate => 2-Methyl-trans-aconitate. 2-Methylcitrate <=> 2-Methyl-trans-aconitate + H2O (R11263, EC 4.2.1.117). Catalysed by 2-methylcitrate dehydratase (2-methyl-trans-aconitate forming): acnD (KYK33_06795).
3. 2-Methyl-trans-aconitate <=> (Z)-But-2-ene-1,2,3-tricarboxylate (R11264, EC 5.3.3.-). Catalysed by 2-methylaconitate isomerase: prpF (KYK33_06790).
4. (Z)-But-2-ene-1,2,3-tricarboxylate <=> (2S,3R)-3-Hydroxybutane-1,2,3-tricarboxylate. (2S,3R)-3-Hydroxybutane-1,2,3-tricarboxylate <=> (Z)-But-2-ene-1,2,3-tricarboxylate + H2O (R04425, EC 4.2.1.99). Catalysed by aconitate hydratase 2 / 2-methylisocitrate dehydratase: acnB (KYK33_02645).
5. (2S,3R)-3-Hydroxybutane-1,2,3-tricarboxylate <=> Succinate. (2S,3R)-3-Hydroxybutane-1,2,3-tricarboxylate <=> Pyruvate + Succinate (R00409, EC 4.1.3.30). Catalysed by isocitrate/methylisocitrate lyase: aceA (KYK33_07735); methylisocitrate lyase: prpB (KYK33_06810).
6. Succinate => Fumarate. Quinone + Succinate <=> Hydroquinone + Fumarate (R02164, EC 1.3.5.1). Catalysed by succinate dehydrogenase flavoprotein subunit: sdhA (KYK33_10400); succinate dehydrogenase iron-sulfur subunit: KYK33_10395; succinate dehydrogenase cytochrome b subunit: sdhC (KYK33_10410); succinate dehydrogenase membrane anchor subunit: sdhD (KYK33_10405); succinate dehydrogenase iron-sulfur subunit: KYK33_15575; succinate dehydrogenase subunit C: KYK33_15580; succinate dehydrogenase subunit D: KYK33_15585.
7. Fumarate => (S)-Malate. (S)-Malate <=> Fumarate + H2O (R01082, EC 4.2.1.2). Catalysed by fumarate hydratase, class I: KYK33_09330; fumarate hydratase, class II: fumC (KYK33_15935).
8. (S)-Malate => Oxaloacetate. (S)-Malate + NAD+ <=> Oxaloacetate + NADH + H+ (R00342, EC 1.1.1.37). Catalysed by malate dehydrogenase: mdh (KYK33_17370).

## Further reactions
Propenoyl-CoA <=> 3-Hydroxypropionyl-CoA. 3-Hydroxypropionyl-CoA <=> Propenoyl-CoA + H2O (R03045, EC 4.2.1.17). Catalysed by 3-hydroxyacyl-CoA dehydrogenase / enoyl-CoA hydratase / 3-hydroxybutyryl-CoA epimerase: fadJ (KYK33_09270); 3-hydroxyacyl-CoA dehydrogenase / enoyl-CoA hydratase / 3-hydroxybutyryl-CoA epimerase / enoyl-CoA isomerase: fadB (KYK33_19725).
3-Oxopropanoate => Acetyl-CoA. 3-Oxopropanoate + CoA + NAD+ <=> Acetyl-CoA + CO2 + NADH + H+ (R00705, EC 1.2.1.18, 1.2.1.27). Catalysed by malonate-semialdehyde dehydrogenase (acetylating) / methylmalonate-semialdehyde dehydrogenase: KYK33_00750, KYK33_11430.
3-Oxopropanoate => Acetyl-CoA. 3-Oxopropanoate + CoA + NADP+ <=> Acetyl-CoA + CO2 + NADPH + H+ (R00706, EC 1.2.1.18). Catalysed by malonate-semialdehyde dehydrogenase (acetylating) / methylmalonate-semialdehyde dehydrogenase: KYK33_00750, KYK33_11430.
Propanoyl-CoA <=> Propionyladenylate. Propionyladenylate + CoA <=> AMP + Propanoyl-CoA (R00926, EC 6.2.1.1). Catalysed by acetyl-CoA synthetase: acs (KYK33_05400).
Propionyladenylate <=> Propanoate. ATP + Propanoate <=> Diphosphate + Propionyladenylate (R01354, EC 6.2.1.1). Catalysed by acetyl-CoA synthetase: acs.
Propanoyl phosphate <=> Propanoyl-CoA. Propanoyl-CoA + Orthophosphate <=> Propanoyl phosphate + CoA (R00921, EC 2.3.1.8). Catalysed by phosphate acetyltransferase: pta (KYK33_04380).
2-Oxobutanoate <=> Propanoyl-CoA. 2-Oxobutanoate + CoA <=> Propanoyl-CoA + Formate (R06987, EC 2.3.1.54). Catalysed by formate C-acetyltransferase: pflB (KYK33_11525).
Thiamin diphosphate + 2-Oxobutanoate => 2-(alpha-Hydroxypropyl)thiamine diphosphate. 2-Oxobutanoate + Thiamin diphosphate <=> 2-(alpha-Hydroxypropyl)thiamine diphosphate + CO2 (R10996, EC 1.2.4.4). Catalysed by 2-oxoisovalerate dehydrogenase E1 component subunit alpha: pdhA (KYK33_13375); 2-oxoisovalerate dehydrogenase E1 component subunit beta: KYK33_13370.
2-(alpha-Hydroxypropyl)thiamine diphosphate + Enzyme N6-(lipoyl)lysine <=> Enzyme N6-(S-propyldihydrolipoyl)lysine + Thiamin diphosphate (R10997, EC 1.2.4.4). Catalysed by 2-oxoisovalerate dehydrogenase E1 component subunit alpha: pdhA; 2-oxoisovalerate dehydrogenase E1 component subunit beta: KYK33_13370.
Enzyme N6-(S-propyldihydrolipoyl)lysine => Enzyme N6-(dihydrolipoyl)lysine + Propanoyl-CoA. Propanoyl-CoA + Enzyme N6-(dihydrolipoyl)lysine <=> CoA + Enzyme N6-(S-propyldihydrolipoyl)lysine (R10998, EC 2.3.1.168). Catalysed by 2-oxoisovalerate dehydrogenase E2 component (dihydrolipoyl transacylase): KYK33_13365.
Enzyme N6-(dihydrolipoyl)lysine => Enzyme N6-(lipoyl)lysine. Enzyme N6-(dihydrolipoyl)lysine + NAD+ <=> Enzyme N6-(lipoyl)lysine + NADH + H+ (R07618, EC 1.8.1.4). Catalysed by dihydrolipoyl dehydrogenase: lpdA (KYK33_02625).
Propanoate <=> Propanoyl phosphate. ATP + Propanoate <=> ADP + Propanoyl phosphate (R01353, EC 2.7.2.1). Catalysed by acetate kinase: KYK33_03870, KYK33_04385.
Propenoyl-CoA => Propanoyl-CoA. Propanoyl-CoA + NADP+ <=> Propenoyl-CoA + NADPH + H+ (R00919, EC 1.3.1.-). Catalysed by acrylyl-CoA reductase (NADPH): KYK33_07960.
3-Oxopropanoate <=> beta-Alanine. L-Alanine + 3-Oxopropanoate <=> Pyruvate + beta-Alanine (R00907, EC 2.6.1.18). Catalysed by beta-alanine--pyruvate transaminase: KYK33_00745.
beta-Alanine <=> 3-Oxopropanoate. beta-Alanine + 2-Oxoglutarate <=> 3-Oxopropanoate + L-Glutamate (R00908, EC 2.6.1.19). Catalysed by 4-aminobutyrate aminotransferase / (S)-3-amino-2-methylpropionate transaminase / 5-aminovalerate transaminase: gabT (KYK33_14215).
Acetyl-CoA => Malonyl-CoA. ATP + Acetyl-CoA + HCO3- <=> ADP + Orthophosphate + Malonyl-CoA (R00742, EC 6.4.1.2). Catalysed by acetyl-CoA carboxylase, biotin carboxylase subunit: accC (KYK33_05385); acetyl-CoA carboxylase carboxyl transferase subunit alpha: accA (KYK33_14785); acetyl-CoA carboxylase carboxyl transferase subunit beta: accD (KYK33_08570); acetyl-CoA carboxylase biotin carboxyl carrier protein: accB (KYK33_05390).
(S)-Methylmalonate semialdehyde => Propanoyl-CoA. (S)-Methylmalonate semialdehyde + CoA + NAD+ <=> Propanoyl-CoA + CO2 + NADH + H+ (R00935, EC 1.2.1.27). Catalysed by malonate-semialdehyde dehydrogenase (acetylating) / methylmalonate-semialdehyde dehydrogenase: KYK33_00750, KYK33_11430.
Succinate <=> Succinyl-CoA. ATP + Succinate + CoA <=> ADP + Orthophosphate + Succinyl-CoA (R00405, EC 6.2.1.5). Catalysed by succinyl-CoA synthetase alpha subunit: sucD (KYK33_10375); succinyl-CoA synthetase beta subunit: sucC (KYK33_10380).
Glycerone phosphate => Methylglyoxal. Glycerone phosphate <=> Methylglyoxal + Orthophosphate (R01016, EC 4.2.3.3). Catalysed by methylglyoxal synthase: KYK33_02795.
Methylglyoxal => Hydroxyacetone. Methylglyoxal + NADPH + H+ <=> Hydroxyacetone + NADP+ (R02528, EC 1.1.1.-). Catalysed by NADP-dependent alcohol dehydrogenase: KYK33_01595, yqhD (KYK33_18810).

## Modules complete in this genome
Methylcitrate cycle (M00982)
